Path2Models BMID000000140910: Arachidonic acid metabolism
Organism: Physcomitrella patens subsp. patens
7 reactions and 10 genes.
The model assigns no subsystems; reactions are grouped by the KEGG pathway of their KEGG reaction, so a group may be only a fragment of its pathway. Arrows are two-way because the pipeline did not curate directions.

1. Glutathione: 15-HPETE oxidoreductase (MNXR17089_i), EC 1.11.1.9
   15(S)-HPETE(1-) + 2 glutathione ⇌ glutathione disulfide(2-) + H2O + 15(S)-HETE(1-)  (intracellular)
   Genes: PHYPADRAFT_186759

2. Glutathione: 5-HPETE oxidoreductase (MNXR60350_i), EC 1.11.1.9
   2 glutathione + 5(S)-HPTE ⇌ glutathione disulfide(2-) + H2O + 5-hydroxy-6E,8Z,11Z,14Z-icosatetraenoate  (intracellular)
   Genes: PHYPADRAFT_186759

3. Phosphatidylcholine 2-acylhydrolase (MNXR48431_i), EC 3.1.1.4
   arachidonate + 1-acylglycerophosphocholine ⇌ a 1,2-diacyl-sn-glycero-3-phosphocholine + H2O  (intracellular)
   Genes: PHYPADRAFT_120017 or PHYPADRAFT_122940 or PHYPADRAFT_151684 or PHYPADRAFT_156678

4. (5-Glutamyl)-peptide:amino-acid 5-glutamyltransferase (MNXR59551_i), EC 2.3.2.2
   H(+) + an L-amino acid + leukotriene C4 ⇌ 5-L-glutamyl amino acid + leukotriene D4  (intracellular)
   Genes: PHYPADRAFT_87161

5. (5Z,13E)-(15S)-9alpha,11alpha-epidioxy-15-hydroxyprosta-5,13- dienoate E-isomerase (MNXR4186_i), EC 5.3.99.3
   prostaglandin H2(1-) ⇌ prostaglandin E2  (intracellular)
   Genes: PHYPADRAFT_117397 or PHYPADRAFT_45591

6. (5Z,13E)-(15S)-9alpha,11alpha,15-trihydroxyprosta-5,13-dienoate:NADP+ 9-oxidoreductase (MNXR1071_i), EC 1.1.1.184, 1.1.1.189
   H(+) + NADPH + prostaglandin E2 ⇌ prostaglandin F2alpha(1-) + NADP(+)  (intracellular)
   Genes: PHYPADRAFT_131272

7. thioredoxin:(5Z,9alpha,11alpha,13E,15S)-9,11-epidioxy-15-hydroxy-prosta-5,13-dienoate oxidoreductase (MNXR9240_i), EC 1.11.1.20
   thioredoxin + prostaglandin H2(1-) ⇌ prostaglandin F2alpha(1-) + thioredoxin disulfide  (intracellular)
   Genes: PHYPADRAFT_163182